Membrane Lipid Metabolism in Stappia indica SBBC 49
Subsystem of EMBL GEMs Stappia indica SBBC 49, a genome-scale metabolic model of Stappia indica SBBC 49. It holds 57 reactions and 45 genes.
The model file names no subsystems; reactions are grouped by the subsystem or pathway that their identifiers have in BiGG, VMH, KEGG or MetaCyc, so a group may be only a fragment of its pathway.

1. Acyl-CoA dehydrogenase (butanoyl-CoA), EC 1.3.99.3
   Butanoyl-CoA + FAD <=> Crotonoyl-CoA + FADH2  (cytosol)
   Genes: WP_067214776.1 or WP_067220446.1 or WP_067220873.1 or WP_067221602.1 or WP_067222030.1 or WP_067222497.1 or WP_083206051.1 or WP_083206052.1

2. 3-hydroxyacyl-CoA dehydratase (3-hydroxybutanoyl-CoA), EC 4.2.1.55
   (S)-3-Hydroxybutanoyl-CoA <=> Crotonoyl-CoA + H2O  (cytosol)
   Genes: WP_067216246.1 or WP_067216290.1 or WP_067216737.1 or WP_067217463.1 or WP_067218934.1 or WP_067221194.1 or WP_067222028.1 or WP_067223417.1

3. Acyl-CoA dehydrogenase (hexanoyl-CoA), EC 1.3.99.3
   FAD + Hexanoyl-CoA (n-C6:0CoA) <=> FADH2 + Trans-Hex-2-enoyl-CoA  (cytosol)
   Genes: WP_067214776.1 or WP_067220446.1 or WP_067220873.1 or WP_067221602.1 or WP_067222030.1 or WP_067222497.1 or WP_083206051.1 or WP_083206052.1

4. 3-hydroxyacyl-CoA dehydratase (3-hydroxyhexanoyl-CoA), EC 4.2.1.74
   (S)-3-Hydroxyhexanoyl-CoA <=> H2O + Trans-Hex-2-enoyl-CoA  (cytosol)
   Genes: WP_067216246.1 or WP_067216290.1 or WP_067217463.1 or WP_067220337.1 or WP_067221194.1 or WP_067222028.1 or WP_067223417.1

5. Acyl-CoA dehydrogenase (octanoyl-CoA), EC 1.3.99.3
   FAD + Octanoyl-CoA (n-C8:0CoA) <=> FADH2 + Trans-Oct-2-enoyl-CoA  (cytosol)
   Genes: WP_067220446.1 or WP_067220873.1 or WP_067221602.1 or WP_067222030.1 or WP_067222497.1 or WP_083206051.1 or WP_083206052.1

6. 3-hydroxyacyl-CoA dehydratase (3-hydroxyoctanoyl-CoA), EC 4.2.1.74
   (S)-3-Hydroxyoctanoyl-CoA <=> H2O + Trans-Oct-2-enoyl-CoA  (cytosol)
   Genes: WP_067216246.1 or WP_067216290.1 or WP_067217463.1 or WP_067220337.1 or WP_067221194.1 or WP_067222028.1 or WP_067223417.1

7. Acyl-CoA dehydrogenase (dodecanoyl-CoA), EC 1.3.99.3
   Dodecanoyl-CoA (n-C12:0CoA) + FAD => Trans-Dodec-2-enoyl-CoA + FADH2  (cytosol)
   Genes: WP_067220446.1 or WP_067220873.1 or WP_067221602.1 or WP_067222030.1 or WP_067222497.1 or WP_083206051.1 or WP_083206052.1

8. 3-hydroxyacyl-CoA dehydratase (3-hydroxydodecanoyl-CoA), EC 4.2.1.74
   (S)-3-Hydroxydodecanoyl-CoA <=> Trans-Dodec-2-enoyl-CoA + H2O  (cytosol)
   Genes: WP_067216246.1 or WP_067216290.1 or WP_067217463.1 or WP_067221194.1 or WP_067222028.1 or WP_067223417.1

9. Acyl-CoA dehydrogenase (tetradecanoyl-CoA), EC 1.3.99.3
   FAD + Tetradecanoyl-CoA (n-C14:0CoA) <=> FADH2 + Trans-Tetradec-2-enoyl-CoA  (cytosol)
   Genes: WP_067220446.1 or WP_067220873.1 or WP_067221602.1 or WP_067222030.1 or WP_067222497.1 or WP_083206051.1 or WP_083206052.1

10. 3-cis-2-trans-enoyl-CoA isomerase, EC 5.3.3.8
   Tetradecenoyl-CoA (n-C14:1CoA) <=> Trans-Tetradec-2-enoyl-CoA  (cytosol)
   Genes: WP_067216290.1 or WP_067217463.1 or WP_067221194.1 or WP_067221828.1 or WP_067222028.1

11. 3-hydroxyacyl-CoA dehydratase (3-hydroxytetradecanoyl-CoA), EC 4.2.1.74
   (S)-3-Hydroxytetradecanoyl-CoA <=> H2O + Trans-Tetradec-2-enoyl-CoA  (cytosol)
   Genes: WP_067216246.1 or WP_067216290.1 or WP_067217463.1 or WP_067220337.1 or WP_067221194.1 or WP_067222028.1 or WP_067223417.1

12. Acyl-CoA dehydrogenase (octadecanoyl-CoA)
   FAD + Stearoyl-CoA (n-C18:0CoA) <=> FADH2 + Trans-Octadec-2-enoyl-CoA  (cytosol)
   Genes: WP_067220446.1 or WP_067220873.1 or WP_067221602.1 or WP_067222030.1 or WP_067222497.1 or WP_083206051.1 or WP_083206052.1

13. 3-cis-2-trans-enoyl-CoA isomerase, EC 5.3.3.8
   Octadecenoyl-CoA (n-C18:1CoA) <=> Trans-Octadec-2-enoyl-CoA  (cytosol)
   Genes: WP_067216290.1 or WP_067217463.1 or WP_067221194.1 or WP_067221828.1 or WP_067222028.1

14. 3-hydroxyacyl-CoA dehydratase (3-hydroxyoctadecanoyl-CoA), EC 4.2.1.134
   (S)-3-Hydroxyoctadecanoyl-CoA <=> H2O + Trans-Octadec-2-enoyl-CoA  (cytosol)
   Genes: WP_067216246.1 or WP_067216290.1 or WP_067217463.1 or WP_067221194.1 or WP_067222028.1

15. 3-cis-2-trans-enoyl-CoA isomerase, EC 5.3.3.8
   Hexadecenoyl-CoA (n-C16:1CoA) <=> Trans-Hexadec-2-enoyl-CoA  (cytosol)
   Genes: WP_067216290.1 or WP_067217463.1 or WP_067221194.1 or WP_067221828.1 or WP_067222028.1

16. Acyl-CoA dehydrogenase (hexadecanoyl-CoA), EC 1.3.99.3
   FAD + Palmitoyl-CoA (n-C16:0CoA) <=> FADH2 + Trans-Hexadec-2-enoyl-CoA  (cytosol)
   Genes: WP_067220446.1 or WP_067220873.1 or WP_067221602.1 or WP_067222030.1 or WP_067222497.1 or WP_083206051.1 or WP_083206052.1

17. 3-hydroxyacyl-CoA dehydratase (3-hydroxyhexadecanoyl-CoA), EC 4.2.1.74
   (S)-3-Hydroxyhexadecanoyl-CoA <=> H2O + Trans-Hexadec-2-enoyl-CoA  (cytosol)
   Genes: WP_067216246.1 or WP_067216290.1 or WP_067217463.1 or WP_067220337.1 or WP_067221194.1 or WP_067222028.1 or WP_067223417.1

18. Acetyl-CoA C-acetyltransferase, EC 2.3.1.9
   2 Acetyl-CoA <=> Acetoacetyl-CoA + CoA  (cytosol)
   Genes: WP_067217432.1 or WP_067221083.1 or WP_067222344.1 or WP_067222525.1 or WP_067223758.1 or WP_067224428.1

19. 3-hydroxyacyl-CoA dehydrogenase (acetoacetyl-CoA), EC 1.1.1.35
   Acetoacetyl-CoA + H+ + NADH <=> (S)-3-Hydroxybutanoyl-CoA + NAD+  (cytosol)
   Genes: WP_067216246.1 or WP_067224294.1

20. 3-hydroxyacyl-CoA dehydrogenase (acetoacetyl-CoA), EC 1.1.1.35
   (S)-3-Hydroxybutanoyl-CoA + NAD+ => Acetoacetyl-CoA + H+ + NADH  (cytosol)
   Genes: WP_067216246.1 or WP_067218934.1 or WP_067221828.1 or WP_067222013.1

21. Acetyl-CoA C-acyltransferase (butanoyl-CoA) (r), EC 2.3.1.9
   Acetyl-CoA + Butanoyl-CoA <=> 3-Oxohexanoyl-CoA + CoA  (cytosol)
   Genes: WP_067217432.1 or WP_067221083.1

22. 3-hydroxyacyl-CoA dehydrogenase (3-oxohexanoyl-CoA), EC 1.1.1.35
   3-Oxohexanoyl-CoA + H+ + NADH <=> (S)-3-Hydroxyhexanoyl-CoA + NAD+  (cytosol)
   Genes: WP_067216246.1 or WP_067224294.1

23. 3-hydroxyacyl-CoA dehydrogenase (3-oxohexanoyl-CoA), EC 1.1.1.35
   (S)-3-Hydroxyhexanoyl-CoA + NAD+ => 3-Oxohexanoyl-CoA + H+ + NADH  (cytosol)
   Genes: WP_067216246.1 or WP_067221828.1 or WP_067222013.1

24. Acetyl-CoA C-acyltransferase (hexanoyl-CoA) (r), EC 2.3.1.9
   Acetyl-CoA + Hexanoyl-CoA (n-C6:0CoA) <=> 3-Oxooctanoyl-CoA + CoA  (cytosol)
   Genes: WP_067217432.1 or WP_067221083.1

25. 3-hydroxyacyl-CoA dehydrogenase (3-oxooctanoyl-CoA), EC 1.1.1.35
   3-Oxooctanoyl-CoA + H+ + NADH <=> (S)-3-Hydroxyoctanoyl-CoA + NAD+  (cytosol)
   Genes: WP_067216246.1 or WP_067224294.1

26. 3-hydroxyacyl-CoA dehydrogenase (3-oxooctanoyl-CoA), EC 1.1.1.35
   (S)-3-Hydroxyoctanoyl-CoA + NAD+ => 3-Oxooctanoyl-CoA + H+ + NADH  (cytosol)
   Genes: WP_067216246.1 or WP_067221828.1 or WP_067222013.1

27. Acetyl-CoA C-acyltransferase (octanoyl-CoA) (r), EC 2.3.1.9
   Acetyl-CoA + Octanoyl-CoA (n-C8:0CoA) <=> 3-Oxodecanoyl-CoA + CoA  (cytosol)
   Genes: WP_067217432.1 or WP_067221083.1

28. 3-hydroxyacyl-CoA dehydrogenase (3-oxodecanoyl-CoA), EC 1.1.1.35
   3-Oxodecanoyl-CoA + H+ + NADH <=> (S)-3-Hydroxydecanoyl-CoA + NAD+  (cytosol)
   Genes: WP_067216246.1 or WP_067224294.1

29. 3-hydroxyacyl-CoA dehydratase (3-hydroxydecanoyl-CoA), EC 4.2.1.74
   (S)-3-Hydroxydecanoyl-CoA <=> Trans-Dec-2-enoyl-CoA + H2O  (cytosol)
   Genes: WP_067216246.1 or WP_067216290.1 or WP_067217463.1 or WP_067220337.1 or WP_067221194.1 or WP_067222028.1 or WP_067223417.1

30. Acyl-CoA dehydrogenase (decanoyl-CoA), EC 1.3.99.3
   Decanoyl-CoA (n-C10:0CoA) + FAD <=> Trans-Dec-2-enoyl-CoA + FADH2  (cytosol)
   Genes: WP_067220446.1 or WP_067220873.1 or WP_067221602.1 or WP_067222030.1 or WP_067222497.1 or WP_083206051.1 or WP_083206052.1

31. 3-hydroxyacyl-CoA dehydrogenase (3-oxodecanoyl-CoA), EC 1.1.1.35
   (S)-3-Hydroxydecanoyl-CoA + NAD+ => 3-Oxodecanoyl-CoA + H+ + NADH  (cytosol)
   Genes: WP_067216246.1 or WP_067221828.1 or WP_067222013.1

32. Acetyl-CoA C-acyltransferase (decanoyl-CoA) (r), EC 2.3.1.9
   3-Oxododecanoyl-CoA + CoA => Acetyl-CoA + Decanoyl-CoA (n-C10:0CoA)  (cytosol)
   Genes: WP_067217432.1 or WP_067221083.1

33. Acetyl-CoA C-acyltransferase (dodecanoyl-CoA) (r), EC 2.3.1.9
   Acetyl-CoA + Dodecanoyl-CoA (n-C12:0CoA) <=> 3-Oxotetradecanoyl-CoA + CoA  (cytosol)
   Genes: WP_067217432.1 or WP_067221083.1

34. 3-hydroxyacyl-CoA dehydrogenase (3-oxotetradecanoyl-CoA), EC 1.1.1.35
   3-Oxotetradecanoyl-CoA + H+ + NADH <=> (S)-3-Hydroxytetradecanoyl-CoA + NAD+  (cytosol)
   Genes: WP_067216246.1 or WP_067224294.1

35. 3-hydroxyacyl-CoA dehydrogenase (3-oxotetradecanoyl-CoA), EC 1.1.1.35
   (S)-3-Hydroxytetradecanoyl-CoA + NAD+ => 3-Oxotetradecanoyl-CoA + H+ + NADH  (cytosol)
   Genes: WP_067216246.1 or WP_067221828.1 or WP_067222013.1

36. Acetyl-CoA C-acyltransferase (tetradecanoyl-CoA) (r), EC 2.3.1.9
   Acetyl-CoA + Tetradecanoyl-CoA (n-C14:0CoA) <=> 3-Oxohexadecanoyl-CoA + CoA  (cytosol)
   Genes: WP_067217432.1 or WP_067221083.1

37. 3-hydroxyacyl-CoA dehydrogenase (3-oxohexadecanoyl-CoA), EC 1.1.1.35
   3-Oxohexadecanoyl-CoA + H+ + NADH <=> (S)-3-Hydroxyhexadecanoyl-CoA + NAD+  (cytosol)
   Genes: WP_067216246.1 or WP_067224294.1

38. 3-hydroxyacyl-CoA dehydrogenase (3-oxohexadecanoyl-CoA), EC 1.1.1.35
   (S)-3-Hydroxyhexadecanoyl-CoA + NAD+ => 3-Oxohexadecanoyl-CoA + H+ + NADH  (cytosol)
   Genes: WP_067216246.1 or WP_067221828.1 or WP_067222013.1

39. Acetyl-CoA acyltransferase (hexadecanoyl-CoA), (r)
   3-Oxooctadecanoyl-CoA + CoA <=> Acetyl-CoA + Palmitoyl-CoA (n-C16:0CoA)  (cytosol)
   Genes: WP_067217432.1 or WP_067221083.1

40. Acetyl-CoA carboxylase, EC 6.4.1.2
   Acetyl-CoA + ATP + Bicarbonate => ADP + H+ + Malonyl-CoA + Phosphate  (cytosol)
   Genes: WP_067215838.1 and WP_067215840.1 and WP_067224208.1 and WP_067224627.1

41. Malonyl-CoA-ACP transacylase, EC 2.3.1.86
   Acyl carrier protein + Malonyl-CoA <=> CoA + Malonyl-[acyl-carrier protein]  (cytosol)
   Genes: WP_067215798.1 or WP_067221782.1 or (WP_067215792.1 and WP_067215798.1) or (WP_067215792.1 and WP_067221782.1)

42. Fatty acid biosynthesis (n-C12:0)
   Acetoacetyl-ACP + 14 H+ + 4 Malonyl-[acyl-carrier protein] + 10 NADPH => 4 Acyl carrier protein + 4 CO2 + Dodecanoyl-ACP (n-C12:0ACP) + 5 H2O + 10 NADP+  (cytosol)
   Genes: (WP_067215795.1 and WP_067218114.1 and WP_067220835.1 and WP_067224548.1) or (WP_067215795.1 and WP_067220835.1 and WP_067224546.1 and WP_067224548.1)

43. Acetyl-CoA ACP transacylase, EC 2.3.1.86
   Acyl carrier protein + Acetyl-CoA <=> Acetyl-ACP + CoA  (cytosol)
   Genes: WP_067218114.1 or WP_067221773.1 or WP_067224546.1 or WP_083205947.1 or (WP_067215792.1 and WP_083205947.1)

44. Beta-ketoacyl-ACP synthase, EC 2.3.1.86
   Acetyl-ACP + H+ + Malonyl-[acyl-carrier protein] => Acyl carrier protein + Acetoacetyl-ACP + CO2  (cytosol)
   Genes: WP_067218114.1 or WP_067221773.1 or WP_067222489.1 or WP_067224546.1 or WP_083205947.1 or WP_083206435.1

45. Fatty acid biosynthesis (n-C14:0)
   Acetoacetyl-ACP + 17 H+ + 5 Malonyl-[acyl-carrier protein] + 12 NADPH => 5 Acyl carrier protein + 5 CO2 + 6 H2O + Myristoyl-ACP (n-C14:0ACP) + 12 NADP+  (cytosol)
   Genes: (WP_067215795.1 and WP_067218114.1 and WP_067220835.1 and WP_067224548.1) or (WP_067215795.1 and WP_067220835.1 and WP_067224546.1 and WP_067224548.1)

46. Phosphatidic acid synthase (Ecoli)
   Glycerol 3-phosphate + 0.14 Cis-hexadec-9-enoyl-[acyl-carrier protein] (n-C16:1) + 0.04 Myristoyl-ACP (n-C14:0ACP) + Cis-octadec-11-enoyl-[acyl-carrier protein] (n-C18:1) + 0.72 Palmitoyl-ACP (n-C16:0ACP) + 0.1 Cis-tetradec-7-enoyl-[acyl-carrier protein] (n-C14:1) => 2 Acyl carrier protein + 0.02 Phosphatidate (E.coli)  (cytosol)

47. CDP-Diacylglycerol synthetase (Ecoli)
   CTP + H+ + 0.02 Phosphatidate (E.coli) <=> Diphosphate + 0.02 CDPdiacylglycerol (E coli)  (cytosol)
   Genes: WP_067218906.1

48. Phosphatidylglycerol synthase (Ecoli)
   Glycerol 3-phosphate + 0.02 CDPdiacylglycerol (E coli) <=> CMP + H+ + 0.02 Phosphatidylglycerophosphate (Ecoli)  (cytosol)
   Genes: WP_067217719.1

49. Phosphatidylglycerol phosphate phosphatase (Ecoli), EC 3.1.3.27
   H2O + 0.02 Phosphatidylglycerophosphate (Ecoli) => Phosphate + 0.02 Phosphatidylglycerol (Ecoli)  (cytosol)
   Genes: WP_083206218.1

50. Fatty acid biosynthesis (n-C16:0)
   Acetoacetyl-ACP + 20 H+ + 6 Malonyl-[acyl-carrier protein] + 14 NADPH => 6 Acyl carrier protein + 6 CO2 + 7 H2O + 14 NADP+ + Palmitoyl-ACP (n-C16:0ACP)  (cytosol)
   Genes: (WP_067215795.1 and WP_067218114.1 and WP_067220835.1 and WP_067224548.1) or (WP_067215795.1 and WP_067220835.1 and WP_067224546.1 and WP_067224548.1)

51. 3-hydroxy-myristoyl-ACP synthesis
   Dodecanoyl-ACP (n-C12:0ACP) + 2 H+ + Malonyl-[acyl-carrier protein] + NADPH => (R)-3-Hydroxytetradecanoyl-[acyl-carrier protein] + Acyl carrier protein + CO2 + NADP+  (cytosol)
   Genes: (WP_067215795.1 and WP_067218114.1) or (WP_067215795.1 and WP_067224546.1)

52. Beta-ketoacyl-ACP synthase (2), EC 2.3.1.180
   Acetyl-CoA + H+ + Malonyl-[acyl-carrier protein] => Acetoacetyl-ACP + CO2 + CoA  (cytosol)
   Genes: WP_067218114.1 or WP_083205947.1

53. Malonyl-ACP decarboxylase, EC 4.1.1.87
   H+ + Malonyl-[acyl-carrier protein] => Acetyl-ACP + CO2  (cytosol)
   Genes: WP_067218114.1 or WP_067224546.1 or WP_083205947.1 or WP_083206435.1

54. 3-hydroxyacyl-CoA dehydrogenase (3-oxododecanoyl-CoA), EC 1.1.1.35
   3-Oxododecanoyl-CoA + H+ + NADH <=> (S)-3-Hydroxydodecanoyl-CoA + NAD+  (cytosol)
   Genes: WP_067216246.1 or WP_067224294.1

55. 3-hydroxyacyl-CoA dehydrogenase (3-oxododecanoyl-CoA), EC 1.1.1.35
   (S)-3-Hydroxydodecanoyl-CoA + NAD+ => 3-Oxododecanoyl-CoA + H+ + NADH  (cytosol)
   Genes: WP_067216246.1 or WP_067221828.1 or WP_067222013.1

56. 3-hydroxyacyl-CoA dehydrogenase (3-oxooctadecanoyl-CoA), peroxisomal, EC 1.1.1.35
   3-Oxooctadecanoyl-CoA + H+ + NADH <=> (S)-3-Hydroxyoctadecanoyl-CoA + NAD+  (cytosol)
   Genes: WP_067216246.1 or WP_067224294.1

57. 3-hydroxyacyl-CoA dehydrogenase (3-oxooctadecanoyl-CoA), EC 1.1.1.35
   (S)-3-Hydroxyoctadecanoyl-CoA + NAD+ => 3-Oxooctadecanoyl-CoA + H+ + NADH  (cytosol)
   Genes: WP_067216246.1 or WP_067221828.1

Genes: WP_067217432.1, WP_067221083.1, WP_067222344.1, WP_067222525.1, WP_067223758.1, WP_067224428.1, WP_067215838.1, WP_067215840.1, WP_067224208.1, WP_067224627.1, WP_067214776.1, WP_067220446.1, WP_067220873.1, WP_067221602.1, WP_067222030.1, WP_067222497.1, WP_083206051.1, WP_083206052.1, WP_067218114.1, WP_067221773.1, WP_067224546.1, WP_083205947.1, WP_067215792.1, WP_067215795.1, WP_067220835.1, WP_067224548.1, WP_067216290.1, WP_067217463.1, WP_067221194.1, WP_067221828.1, WP_067222028.1, WP_067218906.1, WP_067216246.1, WP_067216737.1, WP_067218934.1, WP_067223417.1, WP_067220337.1, WP_067224294.1, WP_067222013.1, WP_067222489.1, WP_083206435.1, WP_067215798.1, WP_067221782.1, WP_083206218.1, WP_067217719.1